Glycerol degradation via glycerol kinase pathway in Fusarium zealandicum

Class: Polyol metabolism. Proteins placed by automatic annotation (unreviewed entries).

Other members. Genes: FZEAL_3914 (A0A8H4UMR1)
